# RNA processing > RNA 3'-end processing > mRNA polyadenylation > Cleavage and Polyadenylation Specificity Factor (CPSF) complex > component CPSF30/Yth1

Organism: Quercus lobata
Source: MapMan bin assignment (PLAZA 5.0)

Genes assigned to this bin (1):
- QL05p053241

Identifier: 16.3.1.2.5
Parent bin: RNA processing > RNA 3'-end processing > mRNA polyadenylation > Cleavage and Polyadenylation Specificity Factor (CPSF) complex
